Organism: Massilia cellulosiltytica. Proteins placed by automatic annotation (unreviewed entries).

Member: anhydro-N-acetylmuramic acid kinase (EC 2.7.1.170). Genes: anmK (GPY61_18785, A0A7X3K8Y1)
  1,6-anhydro-N-acetyl-beta-muramate + ATP + H2O = N-acetyl-D-muramate 6-phosphate + ADP + H(+) [RHEA:24952]
Member: N-acetylmuramic acid 6-phosphate etherase (EC 4.2.1.126). Genes: murQ (GPY61_04190, A0A7X3FW82)
  N-acetyl-D-muramate 6-phosphate + H2O = N-acetyl-D-glucosamine 6-phosphate + (R)-lactate [RHEA:26410]

Pathway: 1,6-anhydro-N-acetylmuramate degradation (amino-sugar metabolism) in Massilia cellulosiltytica.
